Prephenate biosynthesis in Photobacterium marinum

Class: Metabolic intermediate biosynthesis. Proteins placed by automatic annotation (unreviewed entries).

Sub-pathway: prephenate from chorismate
Step 1 of 1: chorismate mutase (EC 5.4.99.5); prephenate dehydrogenase (EC 1.3.1.12). Genes: C942_01198 (L8J961)
  chorismate = prephenate [RHEA:13897]
  prephenate + NAD(+) = 3-(4-hydroxyphenyl)pyruvate + CO2 + NADH [RHEA:13869]
Step 1 of 1: chorismate mutase (EC 5.4.99.5); prephenate dehydratase (EC 4.2.1.51). Genes: C942_01199 (L8J9E1)
  chorismate = prephenate [RHEA:13897]
  prephenate + H(+) = 3-phenylpyruvate + CO2 + H2O [RHEA:21648]
